Regulon: Kalax.0301s0019 targets
Species: Kalanchoe marnieriana
Database: PlantRegMap
Method: promoter scan with the factor's binding motif, no further support

Genes with the motif in their promoter (127):
Kalax.0071s0078, Kalax.0485s0008, Kalax.0054s0021, Kalax.0050s0077, Kalax.0038s0145, Kalax.0055s0046, Kalax.1327s0005, Kalax.0034s0192, Kalax.0142s0086, Kalax.0814s0004, Kalax.0781s0006, Kalax.0006s0191, Kalax.0949s0016, Kalax.0015s0098, Kalax.0005s0155, Kalax.0232s0020, Kalax.0122s0003, Kalax.0991s0002, Kalax.0270s0002, Kalax.0983s0005, Kalax.0196s0044, Kalax.0253s0003, Kalax.0022s0118, Kalax.0525s0002, Kalax.0216s0005,
Kalax.0003s0027, Kalax.0134s0048, Kalax.0386s0027, Kalax.0081s0010, Kalax.0949s0017, Kalax.0358s0007, Kalax.1081s0010, Kalax.0467s0019, Kalax.0710s0006, Kalax.0372s0006, Kalax.0476s0031, Kalax.0783s0016, Kalax.0587s0013, Kalax.0685s0004, Kalax.0246s0014, Kalax.0066s0072, Kalax.0450s0034, Kalax.0009s0096, Kalax.1109s0010, Kalax.0277s0051, Kalax.1034s0005, Kalax.0099s0058, Kalax.0003s0209, Kalax.0410s0028, Kalax.0202s0045,
Kalax.0201s0026, Kalax.0021s0046, Kalax.0009s0072, Kalax.0124s0050, Kalax.0162s0009, Kalax.0725s0009, Kalax.0580s0001, Kalax.0054s0116, Kalax.0038s0146, Kalax.0767s0012, Kalax.0140s0050, Kalax.0847s0005, Kalax.0017s0046, Kalax.0434s0037, Kalax.0159s0026, Kalax.0061s0064, Kalax.0092s0074, Kalax.0617s0013, Kalax.0351s0056, Kalax.0421s0037, Kalax.0195s0075, Kalax.0133s0022, Kalax.0058s0064, Kalax.0685s0003, Kalax.0004s0311,
Kalax.0037s0071, Kalax.0047s0013, Kalax.0205s0024, Kalax.0263s0043, Kalax.0018s0130, Kalax.0039s0016, Kalax.0056s0028, Kalax.0084s0050, Kalax.0039s0066, Kalax.0034s0193, Kalax.1675s0003, Kalax.0016s0062, Kalax.0023s0093, Kalax.0276s0026, Kalax.0001s0129, Kalax.0144s0010, Kalax.0246s0013, Kalax.0783s0015, Kalax.0206s0013, Kalax.1459s0004, Kalax.0451s0027, Kalax.0378s0012, Kalax.0887s0003, Kalax.0053s0008, Kalax.0114s0029,
Kalax.0031s0009, Kalax.0020s0072, Kalax.0027s0073, Kalax.0053s0064, Kalax.0311s0024, Kalax.0328s0024, Kalax.0360s0009, Kalax.0474s0016, Kalax.0522s0038, Kalax.0014s0149, Kalax.1118s0005, Kalax.0016s0158, Kalax.0190s0038, Kalax.0061s0042, Kalax.0330s0004, Kalax.0011s0002, Kalax.0928s0003, Kalax.0048s0027, Kalax.0282s0032, Kalax.0014s0080, Kalax.1629s0003, Kalax.0028s0131, Kalax.0869s0002, Kalax.0807s0005, Kalax.0140s0068,
Kalax.0042s0018, Kalax.0128s0004
